D-Alanine metabolism in unclassified Parabacteroides (metagenomic species pangenome msp_0443)
Subsystem of Gut microbiome atlas model msp_0443, a genome-scale metabolic model of unclassified Parabacteroides (metagenomic species pangenome msp_0443). It holds 4 reactions.
The model file names no subsystems; reactions are grouped by the subsystem or pathway that their identifiers have in BiGG, VMH, KEGG or MetaCyc, so a group may be only a fragment of its pathway.

1. L-Alanine racemase (rxn00283), EC 5.1.1.1
   L-Alanine ⇌ D-Alanine  (cytosol)

2. D-Alanine:2-oxoglutarate aminotransferase (rxn00849), EC 2.6.1.21
   2-Oxoglutarate + D-Alanine ⇌ Pyruvate + D-Glutamate  (cytosol)

3. D-AlanineD-Alanine ligase (ADP-forming) (rxn00851), EC 6.3.2.4
   ATP + 2 D-Alanine → ADP + Phosphate + H+ + Ala-Ala  (cytosol)

4. D-Alanine:poly(ribitol phosphate) ligase (AMP-forming) (rxn06227), EC 6.1.1.13
   ATP + D-Alanine + (Ribitol phosphate)n ⇌ PPi + AMP + O-D-Alanyl-poly(ribitol phosphate)  (cytosol)